Chorismate biosynthesis in Pseudomonas eucalypticola

Class: Metabolic intermediate biosynthesis. Proteins placed by automatic annotation (unreviewed entries).

Sub-pathway: chorismate from D-erythrose 4-phosphate and phosphoenolpyruvate
Step 1 of 7: 3-deoxy-7-phosphoheptulonate synthase (EC 2.5.1.54). Genes: HWQ56_17635 (A0A7D5D8R1), HWQ56_08850 (A0A7D5GZN1)
  D-erythrose 4-phosphate + phosphoenolpyruvate + H2O = 7-phospho-2-dehydro-3-deoxy-D-arabino-heptonate + phosphate [RHEA:14717]
Step 2 of 7: 3-dehydroquinate synthase (EC 4.2.3.4). Genes: aroB (HWQ56_02350, A0A7D5D4B7)
  7-phospho-2-dehydro-3-deoxy-D-arabino-heptonate = 3-dehydroquinate + phosphate [RHEA:21968]
Step 3 of 7: 3-dehydroquinate dehydratase (EC 4.2.1.10). Genes: aroQ (HWQ56_14055, A0A7D5D6W5), aroQ (HWQ56_16610, A0A7D5H6R1), aroD (HWQ56_14500, A0A7D5HDQ7), aroQ (HWQ56_25090, A0A7D5I062)
  3-dehydroquinate = 3-dehydroshikimate + H2O [RHEA:21096]
Step 4 of 7: shikimate dehydrogenase (NADP(+)) (EC 1.1.1.25). Genes: aroE (HWQ56_09365, A0A7D5D6C6), aroE (HWQ56_25095, A0A7D5DAU1), aroE (HWQ56_00135, A0A7D5GY74)
  shikimate + NADP(+) = 3-dehydroshikimate + NADPH + H(+) [RHEA:17737]
Step 5 of 7: shikimate kinase (EC 2.7.1.71). Genes: aroK (HWQ56_02345, A0A7D5D4M0)
  shikimate + ATP = 3-phosphoshikimate + ADP + H(+) [RHEA:13121]
Step 6 of 7: 3-phosphoshikimate 1-carboxyvinyltransferase (EC 2.5.1.19). Genes: aroA (HWQ56_14785, A0A7D5H7H7), aroA (HWQ56_21405, A0A7D5H7L6)
  3-phosphoshikimate + phosphoenolpyruvate = 5-O-(1-carboxyvinyl)-3-phosphoshikimate + phosphate [RHEA:21256]
Step 7 of 7: chorismate synthase (EC 4.2.3.5). Genes: aroC (HWQ56_21170, A0A7D5HQI9)
  5-O-(1-carboxyvinyl)-3-phosphoshikimate = chorismate + phosphate [RHEA:21020]
